L-threonine biosynthesis in Paenibacillus antri

Class: Amino-acid biosynthesis. Proteins placed by automatic annotation (unreviewed entries).

Sub-pathway: L-threonine from L-aspartate
Step 1 of 5: aspartate kinase (EC 2.7.2.4). Genes: FE782_06330 (A0A5R9GHU9), dapG (FE782_09770, A0A5R9GKL6)
  L-aspartate + ATP = 4-phospho-L-aspartate + ADP [RHEA:23776]
Step 3 of 5: homoserine dehydrogenase (EC 1.1.1.3). Genes: FE782_05530 (A0A5R9GJX7), FE782_04530 (A0A5R9GKL4)
  L-homoserine + NADP(+) = L-aspartate 4-semialdehyde + NADPH + H(+) [RHEA:15761]
Step 4 of 5: homoserine kinase (EC 2.7.1.39). Genes: thrB (FE782_04540, A0A5R9GK07)
  L-homoserine + ATP = O-phospho-L-homoserine + ADP + H(+) [RHEA:13985]
Step 5 of 5: threonine synthase (EC 4.2.3.1). Genes: FE782_04535 (A0A5R9GJ82)
  O-phospho-L-homoserine + H2O = L-threonine + phosphate [RHEA:10840]
